Organism: Arachidicoccus rhizosphaerae. Proteins placed by automatic annotation (unreviewed entries).

Member: apolipoprotein N-acyltransferase (EC 2.3.1.269). Genes: lnt (SAMN05192529_11238, A0A1H3ZU65), lnt (SAMN05192529_1202, A0A1H4BCJ2)
  N-terminal S-1,2-diacyl-sn-glyceryl-L-cysteinyl-[lipoprotein] + a glycerophospholipid = N-acyl-S-1,2-diacyl-sn-glyceryl-L-cysteinyl-[lipoprotein] + a 2-acyl-sn-glycero-3-phospholipid + H(+) [RHEA:48228]

Pathway: lipoprotein biosynthesis (N-acyl transfer) (protein modification) in Arachidicoccus rhizosphaerae.
